Pyruvate metabolism in Marinomonas sp. (strain MWYL1)
Subsystem of Path2Models BMID000000141885, a genome-scale metabolic model of Marinomonas sp. (strain MWYL1). It holds 46 reactions and 93 genes.
The model assigns no subsystems; reactions are grouped by the KEGG pathway of their KEGG reaction, so a group may be only a fragment of its pathway. Arrows are two-way because the pipeline did not curate directions.

1. Acetyl-CoA:acetyl-CoA C-acetyltransferase, EC 2.3.1.16, 2.3.1.9
   CoA + acetoacetyl-CoA(4-) <=> 2 acetyl-CoA(4-)  (intracellular)
   Genes: Mmwyl1_3053 or Mmwyl1_3097

2. acetyl-CoA:enzyme N6-(dihydrolipoyl)lysine S-acetyltransferase, EC 2.3.1.12
   dihydrolipoylprotein + acetyl-CoA(4-) <=> CoA + [Dihydrolipoyllysine-residue acetyltransferase] S-acetyldihydrolipoyllysine  (intracellular)
   Genes: Mmwyl1_2306 or Mmwyl1_0058 or Mmwyl1_2307 or Mmwyl1_2798

3. R03270, EC 1.2.4.1
   H(+) + [Dihydrolipoyllysine-residue acetyltransferase] S-acetyldihydrolipoyllysine + Thiamine diphosphate <=> 2-Hydroxyethyl-ThPP + Enzyme N6-(lipoyl)lysine  (intracellular)
   Genes: Mmwyl1_2307 or Mmwyl1_0058 or Mmwyl1_2306 or Mmwyl1_2798

4. pyruvate:thiamin diphosphate acetaldehydetransferase (decarboxylating), EC 1.2.4.1, 2.2.1.6, 4.1.1.1
   H(+) + H(+) + pyruvate + Thiamine diphosphate <=> CO(2) + 2-Hydroxyethyl-ThPP  (intracellular)
   Genes: Mmwyl1_2307 or Mmwyl1_1319 or Mmwyl1_1320 or Mmwyl1_0058 or Mmwyl1_2306 or Mmwyl1_2798 or MetaCyc_GHKD_2345_MONOMER

5. ATP:oxaloacetate carboxy-lyase (transphosphorylating;phosphoenolpyruvate-forming), EC 4.1.1.49
   CO(2) + ADP + phosphoenolpyruvate <=> ATP + oxaloacetate  (intracellular)
   Genes: Mmwyl1_3504 or Mmwyl1_1255 or MetaCyc_GHKD_3573_MONOMER

6. Pyruvate:carbon-dioxide ligase (ADP-forming), EC 6.4.1.1
   pyruvate + ATP + bicarbonate <=> H(+) + oxaloacetate + ADP + phosphate  (intracellular)
   Genes: Mmwyl1_3925 or Mmwyl1_3926 or Mmwyl1_3622 or Mmwyl1_3623 or Mmwyl1_3624 or MetaCyc_GHKD_4016_MONOMER or MetaCyc_GHKD_4017_MONOMER

7. phosphate:oxaloacetate carboxy-lyase (adding phosphate;phosphoenolpyruvate-forming), EC 4.1.1.31
   H(+) + oxaloacetate + phosphate <=> CO(2) + H2O + phosphoenolpyruvate  (intracellular)
   Genes: Mmwyl1_1255 or Mmwyl1_3504

8. oxaloacetate carboxy-lyase (pyruvate-forming), EC 1.1.1.38, 1.1.1.40, 4.1.1.-, 4.1.1.3
   H(+) + oxaloacetate <=> CO(2) + pyruvate  (intracellular)
   Genes: Mmwyl1_3622 or Mmwyl1_3623 or Mmwyl1_3624 or Mmwyl1_3925 or Mmwyl1_3926 or MetaCyc_GHKD_3700_MONOMER

9. (S)-Malate:NADP+ oxidoreductase(oxaloacetate-decarboxylating), EC 1.1.1.38, 1.1.1.39, 1.1.1.40, 4.1.1.3
   CO(2) + pyruvate + NADPH <=> NADP(+) + (S)-malate  (intracellular)
   Genes: Mmwyl1_4123 or MetaCyc_GHKD_42_MONOMER or MetaCyc_GHKD_4220_MONOMER

10. (S)-malate hydro-lyase (fumarate-forming), EC 4.2.1.2
   H2O + fumarate(2-) <=> (S)-malate  (intracellular)
   Genes: Mmwyl1_2334 or Mmwyl1_3686 or MetaCyc_GHKD_3768_MONOMER

11. (S)-Malate:(acceptor) oxidoreductase, EC 1.1.5.4, 1.1.99.16
   H(+) + FAD + (S)-malate <=> H(+) + FADH2 + oxaloacetate  (intracellular)
   Genes: Mmwyl1_3994

12. (S)-Lactate:oxaloacetate oxidoreductase, EC 1.1.99.7
   pyruvate + (S)-malate <=> (S)-lactate + oxaloacetate  (intracellular)
   Genes: Mmwyl1_3713

13. (S)-Lactate:ferricytochrome-c 2-oxidoreductase, EC 1.1.2.3
   2 H(+) + pyruvate + 2 ferrocytochrome c <=> (S)-lactate + 2 ferricytochrome c  (intracellular)
   Genes: Mmwyl1_3713

14. (R)-Lactate:ferricytochrome-c 2-oxidoreductase, EC 1.1.2.4
   2 H(+) + pyruvate + 2 ferrocytochrome c <=> 2 ferricytochrome c + (R)-lactate  (intracellular)
   Genes: Mmwyl1_0144

15. (R)-Lactate:NAD+ oxidoreductase, EC 1.1.1.28
   H(+) + NADH(2-) + pyruvate <=> (R)-lactate + NAD(+)  (intracellular)
   Genes: Mmwyl1_2752 or Mmwyl1_3029 or MetaCyc_GHKD_2814_MONOMER

16. (R)-S-Lactoylglutathione hydrolase, EC 3.1.2.6
   H(+) + (R)-lactate + glutathione <=> (R)-S-lactoylglutathionate(1-) + H2O  (intracellular)
   Genes: Mmwyl1_1702 or MetaCyc_GHKD_1717_MONOMER

17. (R)-S-Lactoylglutathione methylglyoxal-lyase (isomerizing), EC 4.4.1.5
   methylglyoxal + glutathione <=> (R)-S-lactoylglutathionate(1-)  (intracellular)
   Genes: Mmwyl1_2545

18. (R)-Lactaldehyde:NAD+ 2-oxidoreductase, EC 1.2.1.21, 1.2.1.23
   H2O + NAD(+) + (R)-lactaldehyde <=> 2 H(+) + NADH(2-) + (R)-lactate  (intracellular)

19. Acetaldehyde:NAD+ oxidoreductase, EC 1.17.1.4, 1.2.1.18, 1.2.1.19, 1.2.1.21, 1.2.1.22, 1.2.1.24, 1.2.1.28, 1.2.1.3, 1.2.1.31, 1.2.1.32, 1.2.1.36, 1.2.1.39, 1.2.1.41, 1.2.1.46, 1.2.1.47, 1.2.1.48, 1.2.1.5, 1.2.1.69, 1.2.1.8, 1.5.1.12
   H2O + acetaldehyde + NAD(+) <=> 2 H(+) + NADH(2-) + acetate  (intracellular)
   Genes: Mmwyl1_0720 or Mmwyl1_3281 or Mmwyl1_4166 or MetaCyc_GHKD_117_MONOMER or MetaCyc_GHKD_506_MONOMER or MetaCyc_GHKD_722_MONOMER or MetaCyc_GHKD_866_MONOMER or MetaCyc_GHKD_1851_MONOMER or MetaCyc_GHKD_1994_MONOMER or MetaCyc_GHKD_2327_MONOMER or MetaCyc_GHKD_2501_MONOMER or MetaCyc_GHKD_2520_MONOMER or MetaCyc_GHKD_3139_MONOMER or MetaCyc_GHKD_3152_MONOMER or MetaCyc_GHKD_3197_MONOMER or MetaCyc_GHKD_3248_MONOMER or MetaCyc_GHKD_3341_MONOMER or MetaCyc_GHKD_3350_MONOMER or MetaCyc_GHKD_3596_MONOMER or MetaCyc_GHKD_3752_MONOMER or MetaCyc_GHKD_3893_MONOMER or MetaCyc_GHKD_4128_MONOMER or MetaCyc_GHKD_4201_MONOMER or MetaCyc_GHKD_4266_MONOMER

20. ATP:acetate phosphotransferase, EC 2.7.2.1, 2.7.2.15
   acetyl phosphate(2-) + ADP <=> acetate + ATP  (intracellular)
   Genes: Mmwyl1_2309 or MetaCyc_GHKD_2347_MONOMER

21. Acetyl-CoA:propanoate CoA-transferase, EC 2.8.3.1
   acetate + propionyl-CoA(4-) <=> acetyl-CoA(4-) + propionate  (intracellular)
   Genes: Mmwyl1_3022

22. acetyl-CoA:3-methyl-2-oxobutanoate C-acetyltransferase (thioester-hydrolysing, carboxymethyl-forming), EC 2.3.3.13, 4.1.3.12
   H2O + acetyl-CoA(4-) + 3-methyl-2-oxobutanoate <=> H(+) + CoA + (2S)-2-isopropylmalate(2-)  (intracellular)
   Genes: Mmwyl1_0400 or Mmwyl1_2024 or MetaCyc_GHKD_400_MONOMER or MetaCyc_GHKD_2047_MONOMER

23. acetaldehyde:NAD+ oxidoreductase (CoA-acetylating), EC 1.2.1.10
   H(+) + NADH(2-) + acetyl-CoA(4-) <=> CoA + acetaldehyde + NAD(+)  (intracellular)
   Genes: Mmwyl1_3802 or MetaCyc_GHKD_117_MONOMER or MetaCyc_GHKD_506_MONOMER or MetaCyc_GHKD_722_MONOMER or MetaCyc_GHKD_866_MONOMER or MetaCyc_GHKD_1851_MONOMER or MetaCyc_GHKD_1994_MONOMER or MetaCyc_GHKD_2327_MONOMER or MetaCyc_GHKD_2501_MONOMER or MetaCyc_GHKD_2520_MONOMER or MetaCyc_GHKD_3139_MONOMER or MetaCyc_GHKD_3152_MONOMER or MetaCyc_GHKD_3197_MONOMER or MetaCyc_GHKD_3248_MONOMER or MetaCyc_GHKD_3341_MONOMER or MetaCyc_GHKD_3350_MONOMER or MetaCyc_GHKD_3596_MONOMER or MetaCyc_GHKD_3752_MONOMER or MetaCyc_GHKD_3893_MONOMER or MetaCyc_GHKD_4128_MONOMER or MetaCyc_GHKD_4201_MONOMER or MetaCyc_GHKD_4266_MONOMER

24. Acetaldehyde:NADP+ oxidoreductase, EC 1.2.1.3, 1.2.1.4, 1.2.1.5
   H2O + NADP(+) + acetaldehyde <=> 2 H(+) + acetate + NADPH  (intracellular)
   Genes: Mmwyl1_0720 or Mmwyl1_3281 or Mmwyl1_4166 or MetaCyc_GHKD_3893_MONOMER

25. ATP:acetate adenylyltransferase, EC 6.2.1.1
   H(+) + acetate + ATP <=> diphosphate(3-) + acetyl AMP  (intracellular)
   Genes: Mmwyl1_3006

26. acetyl adenylate:CoA acetyltransferase, EC 6.2.1.1
   H(+) + AMP + acetyl-CoA(4-) <=> CoA + acetyl AMP  (intracellular)
   Genes: Mmwyl1_3006

27. diphosphate:acetate phosphotransferase, EC 2.7.2.12
   acetyl phosphate(2-) + phosphate <=> diphosphate(3-) + acetate  (intracellular)
   Genes: Mmwyl1_2309

28. Acetate:CoA ligase (ADP-forming), EC 6.2.1.13
   CoA + acetate + ATP <=> acetyl-CoA(4-) + ADP + phosphate  (intracellular)
   Genes: Mmwyl1_3006

29. acetyl-CoA:phosphate acetyltransferase, EC 2.3.1.8
   CoA + acetyl phosphate(2-) <=> acetyl-CoA(4-) + phosphate  (intracellular)
   Genes: Mmwyl1_2310 or MetaCyc_GHKD_2348_MONOMER

30. acetyl-CoA:glyoxylate C-acetyltransferase (thioester-hydrolysing, carboxymethyl-forming), EC 2.3.3.9, 4.1.3.2
   H2O + acetyl-CoA(4-) + glyoxylate <=> H(+) + CoA + (S)-malate  (intracellular)
   Genes: Mmwyl1_1179 or MetaCyc_GHKD_1189_MONOMER

31. (S)-malate:NAD+ oxidoreductase (decarboxylating), EC 1.1.1.38, 1.1.1.39, 1.1.1.40, 4.1.1.3
   NAD(+) + (S)-malate <=> NADH(2-) + CO(2) + pyruvate  (intracellular)
   Genes: Mmwyl1_4123 or MetaCyc_GHKD_42_MONOMER

32. pyruvate:ferredoxin 2-oxidoreductase (CoA-acetylating), EC 1.2.7.-, 1.2.7.1
   H(+) + CO(2) + reduced ferredoxin + acetyl-CoA(4-) <=> CoA + oxidized ferredoxin + pyruvate  (intracellular)
   Genes: Mmwyl1_0058 or Mmwyl1_2306 or Mmwyl1_2307 or Mmwyl1_2798

33. ATP:pyruvate 2-O-phosphotransferase, EC 2.7.1.40
   pyruvate + ATP <=> H(+) + ADP + phosphoenolpyruvate  (intracellular)
   Genes: Mmwyl1_1078 or Mmwyl1_1352 or Mmwyl1_1405 or MetaCyc_GHKD_1088_MONOMER

34. ATP:pyruvate,water phosphotransferase, EC 2.7.9.2
   H2O + pyruvate + ATP <=> 2 H(+) + AMP + phosphoenolpyruvate + phosphate  (intracellular)
   Genes: Mmwyl1_1405 or Mmwyl1_1078 or MetaCyc_GHKD_1420_MONOMER

35. NTP:pyruvate O2-phosphotransferase, EC 2.7.1.40
   pyruvate + ribonucleoside triphosphate <=> ribonucleoside diphosphate + phosphoenolpyruvate  (intracellular)
   Genes: Mmwyl1_1078 or Mmwyl1_1405

36. GTP:oxaloacetate carboxy-lyase (adding GTP;phosphoenolpyruvate-forming), EC 4.1.1.32
   H(+) + oxaloacetate + GTP <=> CO(2) + GDP(2-) + phosphoenolpyruvate  (intracellular)
   Genes: Mmwyl1_1255 or Mmwyl1_3504

37. ITP:oxaloacetate carboxy-lyase (adding ITP; phosphoenolpyruvate-forming), EC 4.1.1.32, 4.1.1.49
   H(+) + CO(2) + phosphoenolpyruvate + IDP <=> ITP(3-) + oxaloacetate  (intracellular)
   Genes: Mmwyl1_1255 or Mmwyl1_3504

38. (S)-malate:NAD+ oxidoreductase, EC 1.1.1.299, 1.1.1.37, 1.1.1.38
   H(+) + NADH(2-) + oxaloacetate <=> NAD(+) + (S)-malate  (intracellular)
   Genes: MetaCyc_GHKD_4248_MONOMER

39. (S)-malate:NADP+ oxidoreductase, EC 1.1.1.299, 1.1.1.82
   H(+) + oxaloacetate + NADPH <=> NADP(+) + (S)-malate  (intracellular)
   Genes: MetaCyc_GHKD_42_MONOMER

40. enzyme N6-(dihydrolipoyl)lysine:NAD+ oxidoreductase, EC 1.8.1.4
   H(+) + NADH(2-) + Enzyme N6-(lipoyl)lysine <=> dihydrolipoylprotein + NAD(+)  (intracellular)
   Genes: Mmwyl1_0058 or Mmwyl1_2798 or Mmwyl1_2799 or Mmwyl1_2800 or Mmwyl1_3122 or Mmwyl1_3123 or Mmwyl1_2306 or Mmwyl1_2307

41. (R)-Lactaldehyde:NAD+ oxidoreductase, EC 1.1.1.21, 1.1.1.78, 1.1.1.79
   H(+) + NADH(2-) + methylglyoxal <=> NAD(+) + (R)-lactaldehyde  (intracellular)
   Genes: Mmwyl1_3064 or Mmwyl1_3293

42. (S)-Lactate:NAD+ oxidoreductase, EC 1.1.1.27
   H(+) + NADH(2-) + pyruvate <=> (S)-lactate + NAD(+)  (intracellular)
   Genes: Mmwyl1_3713 or MetaCyc_GHKD_42_MONOMER

43. (S)-lactaldehyde:NAD+ oxidoreductase, EC 1.2.1.-, 1.2.1.21, 1.2.1.22
   H2O + (S)-lactaldehyde + NAD(+) <=> 2 H(+) + NADH(2-) + (S)-lactate  (intracellular)
   Genes: MetaCyc_GHKD_173_MONOMER

44. Acetyl-CoA:formate C-acetyltransferase, EC 1.97.1.4, 2.3.1.54
   CoA + pyruvate <=> acetyl-CoA(4-) + formate  (intracellular)
   Genes: Mmwyl1_0058 or Mmwyl1_2306 or Mmwyl1_2307 or Mmwyl1_2798

45. Acetyl-CoA:carbon-dioxide ligase (ADP-forming), EC 6.4.1.2
   H(+) + malonyl-CoA(5-) + ADP + phosphate <=> acetyl-CoA(4-) + ATP + bicarbonate  (intracellular)
   Genes: Mmwyl1_1288 or Mmwyl1_2044 or Mmwyl1_2981 or Mmwyl1_2982

46. Succinate:ubiquinone oxidoreductase, EC 1.3.5.1
   succinate(2-) + Ubiquinone <=> Ubiquinol + fumarate(2-)  (intracellular)
   Genes: Mmwyl1_2801 or Mmwyl1_2802 or Mmwyl1_2803 or Mmwyl1_2804